A KEGG organism pathway
Organism: Alkalimarinus sediminis (Prokaryotes > Bacteria > other Gammaproteobacteria > Alkalimarinus)
Derived from the reference map by orthology, which does not show that the pathway is active here.

Reactions
* di-trans,poly-cis-Undecaprenyl diphosphate => di-trans,poly-cis-Undecaprenyl phosphate. di-trans,poly-cis-Undecaprenyl diphosphate + H2O <=> di-trans,poly-cis-Undecaprenyl phosphate + Orthophosphate (R05627, EC 3.6.1.27). Catalysed by undecaprenyl-diphosphatase: NNL22_02910.
* UDP-N-acetyl-alpha-D-glucosamine => UDP-2-acetamido-4-dehydro-2,6-dideoxyglucose. UDP-N-acetyl-alpha-D-glucosamine <=> UDP-2-acetamido-4-dehydro-2,6-dideoxyglucose + H2O (R10266, EC 4.2.1.135). Catalysed by UDP-N-acetylglucosamine 4,6-dehydratase: NNL22_10155.

The pathway described above: Teichoic acid biosynthesis - Alkalimarinus sediminis
KEGG pathway asem00552
Class: Metabolism > Glycan biosynthesis and metabolism
